Organism: Ciceribacter thiooxidans F43B, genome GCF_014126615.1 (Alphaproteobacteria); 5 of 6 orthologous groups of one pathway present.

- GlnA, Glutamine synthetase (COG0174; EC 6.3.1.2): H4I97_RS03995 (WP_182306639.1, 344 aa), H4I97_RS05015 (WP_182306826.1, 456 aa), H4I97_RS07620 (WP_182307299.1, 469 aa), H4I97_RS11150 (WP_182304734.1, 452 aa), H4I97_RS13645 (WP_182305209.1, 452 aa), H4I97_RS13940 (WP_182305254.1, 478 aa), H4I97_RS21410 (WP_182307751.1, 437 aa)
  L-glutamate + NH4(+) + ATP = L-glutamine + ADP + phosphate + H(+)
- GltB1, Glutamate synthase domain 1 (COG0067; EC 1.4.1.13): H4I97_RS02840 (WP_244658753.1, 1563 aa)
  2 L-glutamate + NADP(+) = L-glutamine + 2-oxoglutarate + NADPH + H(+)
- GltB2, Glutamate synthase domain 2 (COG0069; EC 1.4.1.13): H4I97_RS02840 (WP_244658753.1, 1563 aa)
  2 L-glutamate + NADP(+) = L-glutamine + 2-oxoglutarate + NADPH + H(+)
- GltB3, Glutamate synthase domain 3 (COG0070; EC 1.4.1.13): H4I97_RS02840 (WP_244658753.1, 1563 aa)
  2 L-glutamate + NADP(+) = L-glutamine + 2-oxoglutarate + NADPH + H(+)
- GltD, NADPH-dependent glutamate synthase small chain (COG0493; EC 1.4.1.13): H4I97_RS02845 (WP_182306443.1, 484 aa), H4I97_RS03815 (WP_182306612.1, 453 aa)
  2 L-glutamate + NADP(+) = L-glutamine + 2-oxoglutarate + NADPH + H(+)
Not found in this genome: GdhA (COG0334)

Pathway or system: Glutamine biosynthesis.
